Organism: Eucalyptus grandis
Source: MapMan bin assignment (PLAZA 5.0)

Genes assigned to this bin (2):
- Eucgr.L01106
- LOC104448334 (fatty acid desaturase 4, chloroplastic)

MapMan bin: Lipid metabolism > fatty acid biosynthesis > fatty acid desaturation > trans-delta-3-hexadecenoic acid phosphatidylglycerol desaturase (FAD4)
Identifier: 5.1.7.4
Parent bin: Lipid metabolism > fatty acid biosynthesis > fatty acid desaturation
